Protein export - Candidatus Methanogranum gryphiswaldense
KEGG pathway meuz03060
Organism: Candidatus Methanogranum gryphiswaldense (Prokaryotes > Archaea > Thermoplasmatota > Methanogranum)
Genes are placed on KEGG's reference pathway by orthology. The organism may not use every step.
Class: Genetic Information Processing > Folding, sorting and degradation

[Genes]
- secY (KRP56_06825): preprotein translocase subunit SecY [K03076]
- KRP56_04235: signal recognition particle protein Srp54 [K03106; EC 3.6.5.4]
- ffs (KRP56_04100): signal recognition particle sRNA [K01983]
- ftsY (KRP56_00300): signal recognition particle-docking protein FtsY [K03110]
- KRP56_00495: protein translocase SEC61 complex subunit gamma [K07342]
- KRP56_01620: signal recognition particle subunit SRP19/SEC65 family protein [K03105]
- KRP56_06625: ArsA family ATPase [K01551; EC 7.3.2.7, 7.3.-.-]
- KRP56_00330: S26 family signal peptidase [K13280; EC 3.4.21.89]
